One subsystem of EMBL GEMs Micromonospora purpureochromogenes DSM 43821, a genome-scale metabolic model of Micromonospora purpureochromogenes DSM 43821: 5 reactions and 9 genes.
The model file names no subsystems; reactions are grouped by the subsystem or pathway that their identifiers have in BiGG, VMH, KEGG or MetaCyc, so a group may be only a fragment of its pathway.

1. Fumarate reductase / succinate dehydrogenase (irreversible) (periplasmic, membrane potential dissipating)
   Menaquinone 8 [cytosol] + Succinate [cytosol] + 2 H+ [periplasm] → Fumarate [cytosol] + 2 H+ [cytosol] + Menaquinol 8 [cytosol]
   Genes: WP_088962917.1 and WP_088962918.1 and WP_088962919.1

2. Gamma-hydroxybutyrate dehydrogenase (NADPH), EC 1.1.1.-, 1.1.1.
   H+ + NADPH + Succinic semialdehyde ⇌ Gamma-hydroxybutyrate + NADP+  (cytosol)
   Genes: WP_088961948.1

3. Isobutyryl-CoA mutase, EC 5.4.99.13
   Butanoyl-CoA ⇌ Isobutyryl-CoA  (cytosol)
   Genes: WP_088960353.1 and WP_088964010.1

4. Inositol 2-dehydrogenase, EC 1.1.1.18
   Myo-Inositol + NAD+ → H+ + NADH + 2-Inosose  (cytosol)
   Genes: WP_088961975.1 or WP_088962397.1

5. Pyruvate,phosphate dikinase., EC 2.7.9.1
   ATP + Phosphate + Pyruvate → AMP + H+ + Phosphoenolpyruvate + Diphosphate  (cytosol)
   Genes: WP_088960824.1

Subsystem: Central Metabolism